XMP biosynthesis via de novo pathway in Maribacter algicola

Class: Purine metabolism. Proteins placed by automatic annotation (unreviewed entries).

Sub-pathway: XMP from IMP
Step 1 of 1: IMP dehydrogenase (EC 1.1.1.205). Genes: guaB (DZC72_00145, A0A426RJE2)
  IMP + NAD(+) + H2O = XMP + NADH + H(+) [RHEA:11708]
